MapMan bin: Nutrient uptake > nitrogen assimilation > nitrate uptake system
Species: Trochodendron aralioides
Database: MapMan bin assignment (PLAZA 5.0)
Identifier: 25.1.2
Parent bin: Nutrient uptake > nitrogen assimilation
Child terms with annotated genes: Nutrient uptake > nitrogen assimilation > nitrate uptake system > nitrate transceptor (NRT1.1) (1); Nutrient uptake > nitrogen assimilation > nitrate uptake system > signalling factor (NRG2) (1); Nutrient uptake > nitrogen assimilation > nitrate uptake system > transcriptional repressor (NIGT) (3); Nutrient uptake > nitrogen assimilation > nitrate uptake system > nitrate-CPK-NLP signalling network (4); Nutrient uptake > nitrogen assimilation > nitrate uptake system > nitrate transporter (NRT2) (4); Nutrient uptake > nitrogen assimilation > nitrate uptake system > regulatory factor (NRT3) (3)

Nutrient uptake > nitrogen assimilation > nitrate uptake system > nitrate transceptor (NRT1.1) (1):
TAR629G3418

Nutrient uptake > nitrogen assimilation > nitrate uptake system > signalling factor (NRG2) (1):
- TAR629G1362

Nutrient uptake > nitrogen assimilation > nitrate uptake system > transcriptional repressor (NIGT) (3):
- TAR462G0002
- TAR371G0985
- TAR622G0860

Nutrient uptake > nitrogen assimilation > nitrate uptake system > nitrate-CPK-NLP signalling network (4):
TAR371G0691 TAR629G0300 TAR629G0003 TAR375G0327

Nutrient uptake > nitrogen assimilation > nitrate uptake system > nitrate transporter (NRT2) (4):
- TAR371G1181
- TAR622G1149
- TAR623G0748
- TAR629G1097

Nutrient uptake > nitrogen assimilation > nitrate uptake system > regulatory factor (NRT3) (3):
TAR371G0478 TAR629G2355 TAR622G0418
